# autosomal recessive intellectual developmental disorder 61

Organism: Mus musculus
Source: Rat Genome Database disease ontology annotations
Evidence codes: ISO sequence orthology

An autosomal recessive intellectual developmental disorder that has material basis in homozygous mutation in the RUN and SH3 domain containing 2 gene (RUSC2) on chromosome 9p13.

Genes annotated directly (1):
- Rusc2 (RUN and SH3 domain containing 2): ISO from OMIM; ISO from ClinVar PMID:25741868

Identifier: DOID:0080239
Synonyms: Alwadei syndrome; autosomal recessive mental retardation 61; INTELLECTUAL DISABILITY, AUTOSOMAL RECESSIVE 61; MRT61
Parent terms: is a autosomal recessive intellectual developmental disorder
